Organism: Glycine max
Source: MapMan bin assignment (PLAZA 5.0)

Genes assigned to this bin (4):
- LOC100527356 (uncharacterized LOC100527356)
- LOC100803112 (nifU-like protein 2, chloroplastic-like)
- LOC100806364 (nifU-like protein 3, chloroplastic)
- LOC100807119 (nifU-like protein 3, chloroplastic)

MapMan bin: Coenzyme metabolism > iron-sulfur cluster assembly machinery > plastidial SUF system > transfer phase > scaffold protein (NFU1/2/3)
Identifier: 7.11.1.2.2
Parent bin: Coenzyme metabolism > iron-sulfur cluster assembly machinery > plastidial SUF system > transfer phase
